Cell cycle organisation > DNA replication
Lolium perenne, MapMan bin assignment (PLAZA 5.0)

Identifier: 13.2
Parent bin: Cell cycle organisation
Child terms with annotated genes: Cell cycle organisation > DNA replication > preinitiation (25); Cell cycle organisation > DNA replication > initiation (13); Cell cycle organisation > DNA replication > elongation (35); Cell cycle organisation > DNA replication > maturation (8); Cell cycle organisation > DNA replication > telomere replication (17); Cell cycle organisation > DNA replication > endoreduplication (2)

Cell cycle organisation > DNA replication > preinitiation (25):
V3.Lp_chr1_0G14440, V3.Lp_chr1_0G18240, V3.Lp_chr1_0G5848, V3.Lp_chr1_0G8116, V3.Lp_chr1_0G8982, V3.Lp_chr2_0G23270, V3.Lp_chr2_0G23328, V3.Lp_chr2_0G4348, V3.Lp_chr3_0G11940, V3.Lp_chr3_0G14890, V3.Lp_chr3_0G20936, V3.Lp_chr3_0G2220, V3.Lp_chr3_0G6036, V3.Lp_chr3_0G6352, V3.Lp_chr4_0G16372, V3.Lp_chr4_0G24964, V3.Lp_chr4_0G5086, V3.Lp_chr5_0G4262, V3.Lp_chr6_0G14012, V3.Lp_chr6_0G17848, V3.Lp_chr6_0G18666, V3.Lp_chr7_0.1G1614, V3.Lp_chr7_0.1G5870, V3.Lp_chr7_0.1G6684, V3.Lp_chr7_0.1G9102

Cell cycle organisation > DNA replication > initiation (13):
- V3.Lp_chr2_0G416
- V3.Lp_chr1_0G14924
- V3.Lp_chr1_0G15192
- V3.Lp_chr3_0G21354
- V3.Lp_chr5_0G17648
- V3.Lp_chr7_0.1G6334
- V3.Lp_chr7_0.1G2098
- V3.Lp_chr4_0G12894
- V3.Lp_chr5_0G17664
- V3.Lp_chr6_0G1254
- V3.Lp_chr2_0G56
- V3.Lp_chr5_0G8490
- V3.Lp_chr1_0G15190

Cell cycle organisation > DNA replication > elongation (35):
V3.Lp_chr6_0G12178, V3.Lp_chr6_0G4160, V3.Lp_chr1_0G3606, V3.Lp_chr1_0G914, V3.Lp_chr5_0G3640, V3.Lp_chr6_0G20112, V3.Lp_chr4_0G29774, V3.Lp_chr4_0G27388, V3.Lp_chr6_0G12186, V3.Lp_chr4_0G15326, V3.Lp_chr6_0G17408, V3.Lp_chr5_0G18386, V3.Lp_chr1_0G2358, V3.Lp_chr2_0G19438, V3.Lp_chr2_0G7296, V3.Lp_chr1_0G3180, V3.Lp_chr5_0G6956, V3.Lp_chr2_0G3010, V3.Lp_chr4_0G4048, V3.Lp_chr5_0G6014, V3.Lp_chr3_0G10170, V3.Lp_chr7_0.1G7464, V3.Lp_chr6_0G17452, V3.Lp_chr5_0G16740, V3.Lp_chr3_0G20490,
V3.Lp_chr3_0G7842, V3.Lp_chr7_0.1G5170, V3.Lp_chr1_0G6266, V3.Lp_chr7_0.1G7652, V3.Lp_chr6_0G2900, V3.Lp_chr5_0G18870, V3.Lp_chr6_0G11230, V3.Lp_chr7_0.1G10900, V3.Lp_chr1_0G910, V3.Lp_chr4_0G11532

Cell cycle organisation > DNA replication > maturation (8):
V3.Lp_chr1_0G15486, V3.Lp_chr1_0G8928, V3.Lp_chr2_0G15818, V3.Lp_chr2_0G15822, V3.Lp_chr2_0G20118, V3.Lp_chr4_0G1914, V3.Lp_chr5_0G7560, V3.Lp_chr6_0G4874

Cell cycle organisation > DNA replication > telomere replication (17):
V3.Lp_chr3_0G22178, V3.Lp_chr4_0G27936, V3.Lp_chr6_0G16652, V3.Lp_chr2_0G15566, V3.Lp_chr3_0G26268, V3.Lp_chr4_0G18620, V3.Lp_chr2_0G10860, V3.Lp_chr1_0G7282, V3.Lp_chr4_0G19006, V3.Lp_chr3_0G9312, V3.Lp_chr5_0G12070, V3.Lp_chr7_0.1G2936, V3.Lp_chr2_0G11768, V3.Lp_chr6_0G19440, V3.Lp_chr3_0G25402, V3.Lp_chr3_0G6952, V3.Lp_chr2_0G736

Cell cycle organisation > DNA replication > endoreduplication (2):
V3.Lp_chr4_0G19526, V3.Lp_chr5_0G10680
